NAD biosynthesis in Thermodesulfobacterium geofontis OPF15

Genome GCF_000215975.1 (Thermodesulfobacteriota); 7 of 9 orthologous groups present.

- NadB, Aspartate oxidase (COG0029; EC 1.4.3.16): TOPB45_RS08300 (WP_013910388.1, 531 aa)
  L-aspartate + O2 = iminosuccinate + H2O2
- NadA, Quinolinate synthase (COG0379; EC 2.5.1.72): TOPB45_RS08175 (WP_013910367.1, 304 aa)
  iminosuccinate + dihydroxyacetone phosphate = quinolinate + phosphate + 2 H2O + H(+)
- NadC, Nicotinate-nucleotide pyrophosphorylase (COG0157; EC 2.4.2.19): TOPB45_RS07895 (WP_013910311.1, 286 aa)
  nicotinate beta-D-ribonucleotide + CO2 + diphosphate = quinolinate + 5-phospho-alpha-D-ribose 1-diphosphate + 2 H(+)
- PncB, Nicotinate phosphoribosyltransferase (COG1488; EC 6.3.4.21): TOPB45_RS02120 (WP_013909212.1, 444 aa)
  5-phospho-alpha-D-ribose 1-diphosphate + nicotinate + ATP + H2O = nicotinate beta-D-ribonucleotide + ADP + phosphate + diphosphate
- NadD, Nicotinate mononucleotide adenylyltransferase (COG1057; EC 2.7.7.18): TOPB45_RS02220 (WP_013909230.1, 211 aa)
  nicotinate beta-D-ribonucleotide + ATP + H(+) = deamido-NAD(+) + diphosphate
- NadE, NAD+ synthase (COG0171; EC 6.3.1.5): TOPB45_RS06490 (WP_013910035.1, 254 aa)
  deamido-NAD(+) + NH4(+) + ATP = AMP + diphosphate + NAD(+) + H(+)
- PncC, Nicotinamide mononucleotide deamidase (COG1546; EC 3.5.1.42): TOPB45_RS03165 (WP_013909408.1, 422 aa)
  beta-nicotinamide D-ribonucleotide + H2O = nicotinate beta-D-ribonucleotide + NH4(+)
Not found in this genome: NadR (COG1056), NadR3 (COG3172)
